Fatty acid biosynthesis in Nostoc sphaeroides CCNUC1

Class: Lipid metabolism. Proteins placed by automatic annotation (unreviewed entries).

Member: beta-ketoacyl-[acyl-carrier-protein] synthase III (EC 2.3.1.180); branched-chain beta-ketoacyl-[acyl-carrier-protein] synthase (EC 2.3.1.300). Genes: fabH (GXM_05661, A0A5P8W887)
  malonyl-[ACP] + acetyl-CoA + H(+) = 3-oxobutanoyl-[ACP] + CO2 + CoA [RHEA:12080]
  2-methylpropanoyl-CoA + malonyl-[ACP] + H(+) = 4-methyl-3-oxopentanoyl-[ACP] + CO2 + CoA [RHEA:42268]
  3-methylbutanoyl-CoA + malonyl-[ACP] + H(+) = 5-methyl-3-oxohexanoyl-[ACP] + CO2 + CoA [RHEA:42272]
  (2S)-2-methylbutanoyl-CoA + malonyl-[ACP] + H(+) = (4S)-4-methyl-3-oxohexanoyl-[ACP] + CO2 + CoA [RHEA:42276]
Member: 3-oxoacyl-[acyl-carrier-protein] reductase (EC 1.1.1.100). Genes: GXM_03340 (A0A5P8VZU5)
  a (3R)-hydroxyacyl-[ACP] + NADP(+) = a 3-oxoacyl-[ACP] + NADPH + H(+) [RHEA:17397]
Member: beta-ketoacyl-[acyl-carrier-protein] synthase I (EC 2.3.1.41); beta-ketoacyl-[acyl-carrier-protein] synthase II (EC 2.3.1.179). Genes: GXM_04622 (A0A5P8W3A6)
  a fatty acyl-[ACP] + malonyl-[ACP] + H(+) = a 3-oxoacyl-[ACP] + holo-[ACP] + CO2 [RHEA:22836]
  (9Z)-hexadecenoyl-[ACP] + malonyl-[ACP] + H(+) = 3-oxo-(11Z)-octadecenoyl-[ACP] + holo-[ACP] + CO2 [RHEA:55040]
Other members. Genes: GXM_00765 (A0A5P8VSE1), acpP (GXM_04624, A0A5P8W3F7)
